A KEGG organism pathway
Organism: Anopheles nili (Eukaryotes > Animals > Insects > Diptera)
Derived from the reference map by orthology, which does not show that the pathway is active here.
Only part of this genome's gene assignments is listed here.

Reaction sequence 1 (genes listed for only part of it):
1) 5-Phospho-alpha-D-ribose 1-diphosphate + L-Glutamine => 5-Phosphoribosylamine. 5-Phosphoribosylamine + Diphosphate + L-Glutamate <=> L-Glutamine + 5-Phospho-alpha-D-ribose 1-diphosphate + H2O (R01072, EC 2.4.2.14). Catalysed by amidophosphoribosyltransferase: 128728616.
2) 5-Phosphoribosylamine => 5'-Phosphoribosylglycinamide. ATP + 5-Phosphoribosylamine + Glycine <=> ADP + Orthophosphate + 5'-Phosphoribosylglycinamide (R04144, EC 6.3.4.13). Catalysed by phosphoribosylamine--glycine ligase / phosphoribosylglycinamide formyltransferase / phosphoribosylformylglycinamidine cyclo-ligase: Gart (128722450).
3) 5'-Phosphoribosylglycinamide => 5'-Phosphoribosyl-N-formylglycinamide. 10-Formyltetrahydrofolate + 5'-Phosphoribosylglycinamide <=> Tetrahydrofolate + 5'-Phosphoribosyl-N-formylglycinamide (R04325, EC 2.1.2.2). Catalysed by phosphoribosylamine--glycine ligase / phosphoribosylglycinamide formyltransferase / phosphoribosylformylglycinamidine cyclo-ligase: Gart.
4) 5'-Phosphoribosyl-N-formylglycinamide => 2-(Formamido)-N1-(5'-phosphoribosyl)acetamidine. ATP + 5'-Phosphoribosyl-N-formylglycinamide + L-Glutamine + H2O <=> ADP + Orthophosphate + 2-(Formamido)-N1-(5'-phosphoribosyl)acetamidine + L-Glutamate (R04463, EC 6.3.5.3). Catalysed by phosphoribosylformylglycinamidine synthase: Pfas (128721417).
5) 2-(Formamido)-N1-(5'-phosphoribosyl)acetamidine => Aminoimidazole ribotide. ATP + 2-(Formamido)-N1-(5'-phosphoribosyl)acetamidine <=> ADP + Orthophosphate + Aminoimidazole ribotide (R04208, EC 6.3.3.1). Catalysed by phosphoribosylamine--glycine ligase / phosphoribosylglycinamide formyltransferase / phosphoribosylformylglycinamidine cyclo-ligase: Gart.
6) Aminoimidazole ribotide => 5-Carboxyamino-1-(5-phospho-D-ribosyl)imidazole. Reaction R07404.
7) 5-Carboxyamino-1-(5-phospho-D-ribosyl)imidazole <=> 1-(5-Phospho-D-ribosyl)-5-amino-4-imidazolecarboxylate. Reaction R07405.
Alternative to steps 6-7: Aminoimidazole ribotide <=> 1-(5-Phospho-D-ribosyl)-5-amino-4-imidazolecarboxylate. 1-(5-Phospho-D-ribosyl)-5-amino-4-imidazolecarboxylate <=> Aminoimidazole ribotide + CO2 (R04209, EC 4.1.1.21). Catalysed by phosphoribosylaminoimidazole carboxylase / phosphoribosylaminoimidazole-succinocarboxamide synthase: Paics (128728278).
8) 1-(5-Phospho-D-ribosyl)-5-amino-4-imidazolecarboxylate <=> 1-(5'-Phosphoribosyl)-5-amino-4-(N-succinocarboxamide)-imidazole. ATP + 1-(5-Phospho-D-ribosyl)-5-amino-4-imidazolecarboxylate + L-Aspartate <=> ADP + Orthophosphate + 1-(5'-Phosphoribosyl)-5-amino-4-(N-succinocarboxamide)-imidazole (R04591, EC 6.3.2.6). Catalysed by phosphoribosylaminoimidazole carboxylase / phosphoribosylaminoimidazole-succinocarboxamide synthase: Paics.
9) 1-(5'-Phosphoribosyl)-5-amino-4-(N-succinocarboxamide)-imidazole <=> 1-(5'-Phosphoribosyl)-5-amino-4-imidazolecarboxamide. 1-(5'-Phosphoribosyl)-5-amino-4-(N-succinocarboxamide)-imidazole <=> Fumarate + 1-(5'-Phosphoribosyl)-5-amino-4-imidazolecarboxamide (R04559, EC 4.3.2.2). Catalysed by adenylosuccinate lyase: Adsl (128731227).
10) 1-(5'-Phosphoribosyl)-5-amino-4-imidazolecarboxamide => 1-(5'-Phosphoribosyl)-5-formamido-4-imidazolecarboxamide. 10-Formyltetrahydrofolate + 1-(5'-Phosphoribosyl)-5-amino-4-imidazolecarboxamide <=> Tetrahydrofolate + 1-(5'-Phosphoribosyl)-5-formamido-4-imidazolecarboxamide (R04560, EC 2.1.2.3). Catalysed by phosphoribosylaminoimidazolecarboxamide formyltransferase / IMP cyclohydrolase: 128730764.
11) 1-(5'-Phosphoribosyl)-5-formamido-4-imidazolecarboxamide <=> IMP. IMP + H2O <=> 1-(5'-Phosphoribosyl)-5-formamido-4-imidazolecarboxamide (R01127, EC 3.5.4.10). Catalysed by phosphoribosylaminoimidazolecarboxamide formyltransferase / IMP cyclohydrolase: 128730764.

Reaction sequence 2 (genes listed for only part of it):
1) IMP => N6-(1,2-Dicarboxyethyl)-AMP. GTP + IMP + L-Aspartate <=> GDP + Orthophosphate + N6-(1,2-Dicarboxyethyl)-AMP (R01135, EC 6.3.4.4). Catalysed by adenylosuccinate synthase: Adss (128721494).
2) N6-(1,2-Dicarboxyethyl)-AMP => AMP. N6-(1,2-Dicarboxyethyl)-AMP <=> Fumarate + AMP (R01083, EC 4.3.2.2). Catalysed by adenylosuccinate lyase: Adsl.
3) AMP <=> ADP. ATP + AMP <=> 2 ADP (R00127, EC 2.7.4.3). Catalysed by adenylate kinase: Ak6 (128729092). Alternatively: Nucleoside triphosphate + AMP <=> NDP + ADP (R00333, EC 2.7.4.10). Catalysed by nucleoside-triphosphate--adenylate kinase: Ak3 (128726084).
4) ADP <=> ATP. Reaction R00331.

Further reactions:
Urate => 5-Hydroxyisourate. Urate + Oxygen + H2O <=> 5-Hydroxyisourate + Hydrogen peroxide (R02106, EC 1.7.3.3). Catalysed by urate oxidase: Uro (128723458).
5-Hydroxy-2-oxo-4-ureido-2,5-dihydro-1H-imidazole-5-carboxylate => (S)-Allantoin. 5-Hydroxy-2-oxo-4-ureido-2,5-dihydro-1H-imidazole-5-carboxylate <=> (S)-Allantoin + CO2 (R06604, EC 4.1.1.97). Catalysed by 2-oxo-4-hydroxy-4-carboxy-5-ureidoimidazoline decarboxylase: 128726314.
Xanthosine 5'-phosphate => GMP. ATP + Xanthosine 5'-phosphate + Ammonia <=> AMP + Diphosphate + GMP (R01230, EC 6.3.5.2). Catalysed by GMP synthase (glutamine-hydrolysing): bur (128727387).
Xanthosine 5'-phosphate => GMP. ATP + Xanthosine 5'-phosphate + L-Glutamine + H2O <=> AMP + Diphosphate + GMP + L-Glutamate (R01231, EC 6.3.5.2). Catalysed by GMP synthase (glutamine-hydrolysing): bur.
Guanine => Xanthine. Guanine + H2O <=> Xanthine + Ammonia (R01676, EC 3.5.4.3). Catalysed by guanine deaminase: DhpD (128724432).
D-Ribose 5-phosphate => 5-Phospho-alpha-D-ribose 1-diphosphate. ATP + D-Ribose 5-phosphate <=> AMP + 5-Phospho-alpha-D-ribose 1-diphosphate (R01049, EC 2.7.6.1). Catalysed by ribose-phosphate pyrophosphokinase: Prps (128725466).
1-(5'-Phosphoribosyl)-5-amino-4-imidazolecarboxamide <=> 5-Amino-4-imidazolecarboxyamide. 1-(5'-Phosphoribosyl)-5-amino-4-imidazolecarboxamide + Diphosphate <=> 5-Amino-4-imidazolecarboxyamide + 5-Phospho-alpha-D-ribose 1-diphosphate (R04378, EC 2.4.2.7). Catalysed by adenine phosphoribosyltransferase: Aprt (128725858).
dAMP <=> dADP. ATP + dAMP <=> ADP + dADP (R01547, EC 2.7.4.3). Catalysed by adenylate kinase: Ak6.
dAMP <=> Deoxyadenosine. dAMP + H2O <=> Deoxyadenosine + Orthophosphate (R02088, EC 3.1.3.89). Catalysed by 5'-deoxynucleotidase: 128725188.
AMP <=> Adenine. AMP + Diphosphate <=> Adenine + 5-Phospho-alpha-D-ribose 1-diphosphate (R00190, EC 2.4.2.7). Catalysed by adenine phosphoribosyltransferase: Aprt.
Adenosine <=> AMP. ATP + Adenosine <=> ADP + AMP (R00185, EC 2.7.1.20). Catalysed by adenosine kinase: Adk2 (128731083).
ADP => dADP. dADP + Thioredoxin disulfide + H2O <=> Thioredoxin + ADP (R02017, EC 1.17.4.1). Catalysed by ribonucleoside-diphosphate reductase subunit M1: RnrL (128723136); ribonucleoside-diphosphate reductase subunit M2: RnrS (128723312).
P1,P4-Bis(5'-adenosyl)tetraphosphate => ATP. P1,P4-Bis(5'-adenosyl)tetraphosphate + H2O <=> ATP + AMP (R00184, EC 3.6.1.17). Catalysed by bis(5'-nucleosidyl)-tetraphosphatase: Apf (128725218).
ATP => 3',5'-Cyclic AMP. ATP <=> 3',5'-Cyclic AMP + Diphosphate (R00089, EC 4.6.1.1). Catalysed by adenylate cyclase 3: Ac3 (128723591); adenylate cyclase 8: Adcy8 (128722014); adenylate cyclase 9: Ac13E (128728772).
3',5'-Cyclic AMP => AMP. 3',5'-Cyclic AMP + H2O <=> AMP (R00191, EC 3.1.4.17, 3.1.4.53). Catalysed by cGMP-dependent 3',5'-cyclic phosphodiesterase: 128722935; high affinity cAMP-specific and IBMX-insensitive 3',5'-cyclic phosphodiesterase 8: Pde8 (128727170).
GDP => GMP. GDP + H2O <=> GMP + Orthophosphate (R00328, EC 3.6.1.6). Catalysed by ectonucleoside triphosphate diphosphohydrolase 5/6: NTPase (128727374).
GDP => dGDP. dGDP + Thioredoxin disulfide + H2O <=> GDP + Thioredoxin (R02019, EC 1.17.4.1). Catalysed by ribonucleoside-diphosphate reductase subunit M1: RnrL; ribonucleoside-diphosphate reductase subunit M2: RnrS.
dGTP => dGMP. dGTP + H2O <=> dGMP + Diphosphate (R01855, EC 3.6.1.-). Catalysed by XTP/dITP diphosphohydrolase: 128724125.
dGMP <=> Deoxyguanosine. dGMP + H2O <=> Deoxyguanosine + Orthophosphate (R01968, EC 3.1.3.89). Catalysed by 5'-deoxynucleotidase: 128725188.
N6-Succino-2-amino-2'-deoxyadenylate => dZMP. N6-Succino-2-amino-2'-deoxyadenylate <=> dZMP + Fumarate (R12851, EC 4.3.2.2). Catalysed by adenylosuccinate lyase: Adsl.
GTP => 3',5'-Cyclic GMP. GTP <=> 3',5'-Cyclic GMP + Diphosphate (R00434, EC 4.6.1.1, 4.6.1.2). Catalysed by guanylate cyclase, other: 128731743; adenylate cyclase 3: Ac3; adenylate cyclase 8: Adcy8; adenylate cyclase 9: Ac13E; guanylate cyclase soluble subunit alpha: Gycalpha99B (128728245); guanylate cyclase soluble subunit beta: Gycbeta100B (128729267); atrial natriuretic peptide receptor 1: 128722609.
3',5'-Cyclic GMP => GMP. 3',5'-Cyclic GMP + H2O <=> GMP (R01234, EC 3.1.4.17). Catalysed by retinal rod rhodopsin-sensitive cGMP 3',5'-cyclic phosphodiesterase subunit delta: PrBP (128720277); cGMP-dependent 3',5'-cyclic phosphodiesterase: 128722935.
GTP => P1,P4-Bis(5'-guanosyl) tetraphosphate. P1,P4-Bis(5'-guanosyl) tetraphosphate + H2O <=> GTP + GMP (R01232, EC 3.6.1.17). Catalysed by bis(5'-nucleosidyl)-tetraphosphatase: Apf.
ITP => IMP. ITP + H2O <=> IMP + Diphosphate (R00720, EC 3.6.1.66). Catalysed by XTP/dITP diphosphohydrolase: 128724125.
IDP => IMP. IDP + H2O <=> IMP + Orthophosphate (R00961, EC 3.6.1.6). Catalysed by ectonucleoside triphosphate diphosphohydrolase 5/6: NTPase.
ADP-ribose => D-Ribose 5-phosphate. ADP-ribose + H2O <=> AMP + D-Ribose 5-phosphate (R01054, EC 3.6.1.13). Catalysed by ADP-ribose diphosphatase: 128725833.
alpha-D-Ribose 1-phosphate <=> D-Ribose 5-phosphate (R01057, EC 5.4.2.2). Catalysed by phosphoglucomutase: Pgm1 (128727538).
P1,P4-Bis(5'-xanthosyl) tetraphosphate => XTP. P1,P4-Bis(5'-xanthosyl) tetraphosphate + H2O <=> XTP + Xanthosine 5'-phosphate (R02805, EC 3.6.1.17). Catalysed by bis(5'-nucleosidyl)-tetraphosphatase: Apf.
XTP => Xanthosine 5'-phosphate. XTP + H2O <=> Xanthosine 5'-phosphate + Diphosphate (R02720, EC 3.6.1.66). Catalysed by XTP/dITP diphosphohydrolase: 128724125.
dITP => 2'-Deoxyinosine 5'-phosphate. dITP + H2O <=> 2'-Deoxyinosine 5'-phosphate + Diphosphate (R03531, EC 3.6.1.66). Catalysed by XTP/dITP diphosphohydrolase: 128724125.

This pathway is Purine metabolism - Anopheles nili.
KEGG pathway anil00230
Class: Metabolism > Nucleotide metabolism

Modules complete in this genome:
De novo purine biosynthesis, PRPP + glutamine => IMP (M00048)
Adenine ribonucleotide biosynthesis, IMP => ADP,ATP (M00049)
PRPP biosynthesis, ribose-5P => PRPP (M00005)
